A KEGG organism pathway
Organism: Pseudomonas veronii (Prokaryotes > Bacteria > other Gammaproteobacteria > Pseudomonas)
Genes are placed on KEGG's reference pathway by orthology. The organism may not use every step.

Reaction sequence 1:
Step 1: Catechol => 2-Hydroxymuconate semialdehyde. Catechol + Oxygen <=> 2-Hydroxymuconate semialdehyde (R00816, EC 1.13.11.2). Catalysed by catechol 2,3-dioxygenase: PverR02_14650; catechol 2,3-dioxygenase: PverR02_10440.
Step 2: 2-Hydroxymuconate semialdehyde => 2-Hydroxymuconate. 2-Hydroxymuconate semialdehyde + NAD+ + H2O <=> 2-Hydroxymuconate + NADH + H+ (R02762, EC 1.2.1.85). Catalysed by aminomuconate-semialdehyde/2-hydroxymuconate-6-semialdehyde dehydrogenase: PverR02_14685.
Step 3: 2-Hydroxymuconate <=> gamma-Oxalocrotonate (R03966, EC 5.3.2.6). Catalysed by 4-oxalocrotonate tautomerase: PverR02_14700, PverR02_27140.
Step 4: gamma-Oxalocrotonate => 2-Hydroxy-2,4-pentadienoate. gamma-Oxalocrotonate <=> 2-Hydroxy-2,4-pentadienoate + CO2 (R02602, EC 4.1.1.77). Catalysed by 2-oxo-3-hexenedioate decarboxylase: PverR02_14695.
Step 5: 2-Hydroxy-2,4-pentadienoate => 4-Hydroxy-2-oxopentanoate. 2-Hydroxy-2,4-pentadienoate + H2O <=> 4-Hydroxy-2-oxopentanoate (R02601, EC 4.2.1.80). Catalysed by 2-keto-4-pentenoate hydratase: PverR02_12300, PverR02_14375, PverR02_10455; 2-oxopent-4-enoate/cis-2-oxohex-4-enoate hydratase: PverR02_11595, PverR02_14690.
Step 6: 4-Hydroxy-2-oxopentanoate => Pyruvate + Acetaldehyde. Acetaldehyde + Pyruvate <=> 4-Hydroxy-2-oxopentanoate (R00750, EC 4.1.3.39). Catalysed by 4-hydroxy 2-oxovalerate aldolase: PverR02_12290, PverR02_14390; 4-hydroxy-2-oxovalerate/4-hydroxy-2-oxohexanoate aldolase: PverR02_11585, PverR02_14710.
Step 7: Acetaldehyde <=> Acetyl-CoA. Acetaldehyde + CoA + NAD+ <=> Acetyl-CoA + NADH + H+ (R00228, EC 1.2.1.10). Catalysed by acetaldehyde dehydrogenase: PverR02_12295, PverR02_14385; acetaldehyde/propanal dehydrogenase: PverR02_11590, PverR02_14705.
Step 8: New starting compound: 4-Methylcatechol => 2-Hydroxy-5-methyl-cis,cis-muconic semialdehyde. 4-Methylcatechol + Oxygen <=> 2-Hydroxy-5-methyl-cis,cis-muconic semialdehyde (R05295, EC 1.13.11.2). Catalysed by catechol 2,3-dioxygenase: PverR02_14650; catechol 2,3-dioxygenase: PverR02_10440.
Step 9: 2-Hydroxy-5-methyl-cis,cis-muconic semialdehyde => 2-Hydroxy-5-methyl-cis,cis-muconate. 2-Hydroxy-5-methyl-cis,cis-muconic semialdehyde + NAD+ + H2O <=> 2-Hydroxy-5-methyl-cis,cis-muconate + NADH + H+ (R05353, EC 1.2.1.85). Catalysed by aminomuconate-semialdehyde/2-hydroxymuconate-6-semialdehyde dehydrogenase: PverR02_14685.
Step 10: 2-Hydroxy-5-methyl-cis,cis-muconate <=> 2-Oxo-5-methyl-cis-muconate (R05389, EC 5.3.2.6). Catalysed by 4-oxalocrotonate tautomerase: PverR02_14700, PverR02_27140.
Step 11: 2-Oxo-5-methyl-cis-muconate => 2-Hydroxy-cis-hex-2,4-dienoate. 2-Oxo-5-methyl-cis-muconate <=> 2-Hydroxy-cis-hex-2,4-dienoate + CO2 (R05374, EC 4.1.1.77). Catalysed by 2-oxo-3-hexenedioate decarboxylase: PverR02_14695.
Step 12: 2-Hydroxy-cis-hex-2,4-dienoate => 4-Hydroxy-2-oxohexanoic acid. 2-Hydroxy-cis-hex-2,4-dienoate + H2O <=> 4-Hydroxy-2-oxohexanoic acid (R05864, EC 4.2.1.132). Catalysed by 2-oxopent-4-enoate/cis-2-oxohex-4-enoate hydratase: PverR02_11595, PverR02_14690.
Step 13: 4-Hydroxy-2-oxohexanoic acid => Pyruvate + Propanal. Propanal + Pyruvate <=> 4-Hydroxy-2-oxohexanoic acid (R05298, EC 4.1.3.43). Catalysed by 4-hydroxy-2-oxovalerate/4-hydroxy-2-oxohexanoate aldolase: PverR02_11585, PverR02_14710.
Step 14: Propanal <=> Propanoyl-CoA. Propanal + NAD+ + CoA <=> Propanoyl-CoA + NADH + H+ (R09097, EC 1.2.1.87). Catalysed by acetaldehyde/propanal dehydrogenase: PverR02_11590, PverR02_14705.

Further reactions:
p-Tolualdehyde => Toluate. p-Tolualdehyde + NADP+ + H2O <=> Toluate + NADPH + H+ (R05289, EC 1.2.1.28). Catalysed by benzaldehyde dehydrogenase (NAD): PverR02_12160.
2-Methylbenzaldehyde => o-Toluate. 2-Methylbenzaldehyde + NADP+ + H2O <=> o-Toluate + NADPH + H+ (R05663, EC 1.2.1.28). Catalysed by benzaldehyde dehydrogenase (NAD): PverR02_12160.
3-Methylbenzaldehyde => m-Methylbenzoate. 3-Methylbenzaldehyde + NADP+ + H2O <=> m-Methylbenzoate + NADPH + H+ (R05664, EC 1.2.1.28). Catalysed by benzaldehyde dehydrogenase (NAD): PverR02_12160.
2,3-Dihydroxytoluene => 2-Hydroxy-6-keto-2,4-heptadienoate. 2,3-Dihydroxytoluene + Oxygen <=> 2-Hydroxy-6-keto-2,4-heptadienoate (R04089, EC 1.13.11.2). Catalysed by catechol 2,3-dioxygenase: PverR02_14650; catechol 2,3-dioxygenase: PverR02_10440.

This pathway is Xylene degradation - Pseudomonas veronii.
KEGG pathway pvr00622
Class: Metabolism > Xenobiotics biodegradation and metabolism

Modules complete in this genome:
Catechol meta-cleavage, catechol => acetyl-CoA / 4-methylcatechol => propanoyl-CoA (M00569)
